NAD(+) biosynthesis in Microbacterium ulmi

Class: Cofactor biosynthesis. Proteins placed by automatic annotation (unreviewed entries).

Sub-pathway: iminoaspartate from L-aspartate (oxidase route)
Step 1 of 1: L-aspartate oxidase (EC 1.4.3.16). Genes: nadB (HLA99_12490, A0A7Y2Q1T1)
  L-aspartate + O2 = iminosuccinate + H2O2 [RHEA:25876]

Sub-pathway: nicotinate D-ribonucleotide from nicotinate
Step 1 of 1: nicotinate phosphoribosyltransferase (EC 6.3.4.21). Genes: HLA99_02155 (A0A7Y2Q0J0)
  5-phospho-alpha-D-ribose 1-diphosphate + nicotinate + ATP + H2O = nicotinate beta-D-ribonucleotide + ADP + phosphate + diphosphate [RHEA:36163]

Sub-pathway: quinolinate from L-kynurenine
Step 2 of 3: kynureninase (EC 3.7.1.3). Genes: HLA99_05515 (A0A7Y2LYW1)
  L-kynurenine + H2O = anthranilate + L-alanine + H(+) [RHEA:16813]
  3-hydroxy-L-kynurenine + H2O = 3-hydroxyanthranilate + L-alanine + H(+) [RHEA:25143]

Sub-pathway: quinolinate from iminoaspartate
Step 1 of 1: quinolinate synthase (EC 2.5.1.72). Genes: nadA (HLA99_12495, A0A7Y2Q2I7)
  iminosuccinate + dihydroxyacetone phosphate = quinolinate + phosphate + 2 H2O + H(+) [RHEA:25888]

Sub-pathway: nicotinate D-ribonucleotide from quinolinate
Step 1 of 1: nicotinate-nucleotide diphosphorylase (carboxylating) (EC 2.4.2.19). Genes: HLA99_12485 (A0A7Y2PZN9)
  nicotinate beta-D-ribonucleotide + CO2 + diphosphate = quinolinate + 5-phospho-alpha-D-ribose 1-diphosphate + 2 H(+) [RHEA:12733]

Sub-pathway: deamido-NAD(+) from nicotinate D-ribonucleotide
Step 1 of 1: nicotinate-nucleotide adenylyltransferase (EC 2.7.7.18). Genes: nadD (HLA99_00860, A0A7Y2LX28)
  nicotinate beta-D-ribonucleotide + ATP + H(+) = deamido-NAD(+) + diphosphate [RHEA:22860]

Sub-pathway: NAD(+) from deamido-NAD(+) (L-Gln route)
Step 1 of 1: NAD(+) synthase (glutamine-hydrolyzing) (EC 6.3.5.1). Genes: nadE (HLA99_12875, A0A7Y2M1J7)
  deamido-NAD(+) + L-glutamine + ATP + H2O = L-glutamate + AMP + diphosphate + NAD(+) + H(+) [RHEA:24384]
